# Pbr016839.1 targets

Organism: Pyrus bretschneideri
Source: PlantRegMap
Method: promoter scan with the factor's binding motif, no further support

Genes with the motif in their promoter (436):
Pbr000012.1, Pbr000058.1, Pbr000078.1, Pbr000079.1, Pbr000167.1, Pbr000207.1, Pbr000223.1, Pbr000292.1, Pbr000396.1, Pbr000405.1, Pbr000506.1, Pbr000611.1, Pbr000621.2, Pbr000682.1, Pbr000723.1, Pbr000792.1, Pbr000837.1, Pbr000931.1, Pbr001066.1, Pbr001072.1, Pbr001079.1, Pbr001286.1, Pbr001292.1, Pbr001304.1, Pbr001329.2,
Pbr001545.1, Pbr001560.1, Pbr001819.1, Pbr002046.1, Pbr002232.2, Pbr002423.1, Pbr002484.1, Pbr002553.1, Pbr002705.1, Pbr002819.1, Pbr003181.1, Pbr003218.1, Pbr003245.1, Pbr003345.1, Pbr003350.1, Pbr003638.1, Pbr003759.1, Pbr003877.1, Pbr003889.1, Pbr004172.1, Pbr004245.1, Pbr004252.1, Pbr004400.1, Pbr004613.1, Pbr004700.1,
Pbr004821.1, Pbr004923.1, Pbr004945.1, Pbr005205.2, Pbr005419.1, Pbr005479.1, Pbr005574.1, Pbr005697.1, Pbr005736.1, Pbr005795.1, Pbr005851.1, Pbr006145.1, Pbr006266.1, Pbr006273.1, Pbr006313.1, Pbr006654.1, Pbr006796.1, Pbr006886.1, Pbr007063.1, Pbr007130.1, Pbr007147.1, Pbr007238.1, Pbr007287.1, Pbr007342.1, Pbr007542.1,
Pbr007559.1, Pbr007765.2, Pbr007777.1, Pbr008256.1, Pbr008258.1, Pbr008288.1, Pbr008418.1, Pbr008764.1, Pbr008779.1, Pbr008926.1, Pbr008929.1, Pbr009543.1, Pbr009728.3, Pbr009803.1, Pbr009836.1, Pbr009843.1, Pbr009853.1, Pbr009908.1, Pbr010058.1, Pbr010107.1, Pbr010313.1, Pbr010598.1, Pbr010645.1, Pbr010713.1, Pbr010854.1,
Pbr010874.1, Pbr010956.1, Pbr011203.1, Pbr011204.1, Pbr011330.1, Pbr011347.1, Pbr011428.1, Pbr011459.1, Pbr011563.1, Pbr011896.1, Pbr012113.1, Pbr012203.1, Pbr012265.1, Pbr012343.1, Pbr012363.1, Pbr012494.1, Pbr012520.1, Pbr012649.1, Pbr012683.1, Pbr012710.1, Pbr012727.1, Pbr012755.1, Pbr012785.1, Pbr012809.1, Pbr012819.1,
Pbr012894.1, Pbr013045.1, Pbr013170.2, Pbr013272.1, Pbr013484.1, Pbr013514.1, Pbr013577.1, Pbr013825.1, Pbr013828.1, Pbr013835.1, Pbr013888.2, Pbr013926.2, Pbr013949.1, Pbr014016.1, Pbr014071.1, Pbr014101.1, Pbr014123.1, Pbr014125.1, Pbr014145.1, Pbr014199.1, Pbr014411.1, Pbr014615.1, Pbr014635.1, Pbr014779.1, Pbr014814.1,
Pbr014820.1, Pbr014918.1, Pbr014933.1, Pbr014969.1, Pbr015045.1, Pbr015142.1, Pbr015262.1, Pbr015275.1, Pbr015303.1, Pbr015392.1, Pbr015545.1, Pbr015696.1, Pbr015742.1, Pbr015767.1, Pbr015782.1, Pbr015813.1, Pbr015819.1, Pbr015827.1, Pbr015852.1, Pbr015953.1, Pbr015975.1, Pbr015980.2, Pbr015993.1, Pbr016253.1, Pbr016254.1,
Pbr016331.1, Pbr016491.1, Pbr016559.1, Pbr016627.1, Pbr016638.1, Pbr016639.1, Pbr016656.1, Pbr016827.1, Pbr017166.1, Pbr017196.1, Pbr017326.1, Pbr017516.1, Pbr017527.1, Pbr017573.1, Pbr017579.1, Pbr017661.1, Pbr017670.1, Pbr017955.1, Pbr017986.1, Pbr018084.1, Pbr018103.1, Pbr018114.1, Pbr018188.1, Pbr018289.1, Pbr018335.1,
Pbr018642.1, Pbr018826.1, Pbr018834.1, Pbr019030.1, Pbr019341.1, Pbr019486.1, Pbr019705.1, Pbr020229.1, Pbr020239.1, Pbr020293.1, Pbr020331.1, Pbr020364.1, Pbr020602.1, Pbr020608.1, Pbr020778.1, Pbr020813.1, Pbr020838.1, Pbr020848.1, Pbr020855.1, Pbr020863.1, Pbr020913.1, Pbr021081.1, Pbr021101.1, Pbr021119.2, Pbr021256.1,
Pbr021315.1, Pbr021754.1, Pbr021879.1, Pbr021970.1, Pbr021985.1, Pbr022211.1, Pbr022627.1, Pbr022840.1, Pbr022922.1, Pbr022937.1, Pbr022989.1, Pbr023054.1, Pbr023093.2, Pbr023153.1, Pbr023193.1, Pbr023324.1, Pbr023353.1, Pbr023407.1, Pbr023452.1, Pbr023506.1, Pbr023581.1, Pbr023628.1, Pbr023740.1, Pbr023911.1, Pbr023917.1,
Pbr023956.1, Pbr024000.1, Pbr024063.1, Pbr024150.1, Pbr024228.1, Pbr024436.1, Pbr024455.1, Pbr024479.1, Pbr024549.1, Pbr024578.1, Pbr024784.1, Pbr024866.1, Pbr024936.1, Pbr025141.1, Pbr025178.1, Pbr025468.1, Pbr025486.1, Pbr025723.1, Pbr026070.1, Pbr026071.1, Pbr026112.1, Pbr026394.1, Pbr026481.1, Pbr026571.1, Pbr026646.1,
Pbr026703.1, Pbr026741.1, Pbr026762.1, Pbr026788.1, Pbr026823.1, Pbr026835.1, Pbr026864.1, Pbr026935.2, Pbr026939.1, Pbr027046.1, Pbr027111.1, Pbr027288.1, Pbr027289.1, Pbr027393.1, Pbr027641.1, Pbr027705.1, Pbr027794.1, Pbr027821.1, Pbr027834.1, Pbr027859.1, Pbr027939.1, Pbr027948.1, Pbr027988.1, Pbr027994.1, Pbr028012.1,
Pbr028218.1, Pbr028226.1, Pbr028260.1, Pbr028306.2, Pbr028494.1, Pbr028560.1, Pbr028781.1, Pbr028808.1, Pbr028924.1, Pbr028974.2, Pbr029381.1, Pbr029399.1, Pbr029633.1, Pbr029757.1, Pbr029858.1, Pbr029884.1, Pbr029898.1, Pbr029922.1, Pbr029926.1, Pbr030028.1, Pbr030198.1, Pbr030243.1, Pbr030343.1, Pbr030356.1, Pbr030507.1,
Pbr030752.1, Pbr031230.1, Pbr031299.1, Pbr031587.1, Pbr031670.1, Pbr031771.1, Pbr031774.1, Pbr031985.1, Pbr032211.1, Pbr032377.1, Pbr032575.1, Pbr032705.1, Pbr032734.1, Pbr032909.1, Pbr033004.2, Pbr033446.1, Pbr033623.1, Pbr033694.1, Pbr033994.1, Pbr034181.1, Pbr034213.1, Pbr034256.1, Pbr034350.1, Pbr034363.1, Pbr034369.1,
Pbr034425.1, Pbr034586.1, Pbr034792.1, Pbr034840.1, Pbr034912.1, Pbr034928.1, Pbr035060.1, Pbr035183.1, Pbr035339.1, Pbr035756.1, Pbr035947.1, Pbr036085.1, Pbr036176.1, Pbr036194.1, Pbr036254.1, Pbr036272.1, Pbr036390.1, Pbr036836.1, Pbr037266.1, Pbr037324.1, Pbr037331.1, Pbr037374.1, Pbr037441.1, Pbr037756.1, Pbr037789.1,
Pbr037806.2, Pbr037823.1, Pbr037869.1, Pbr037955.1, Pbr038062.1, Pbr038148.1, Pbr038352.1, Pbr038418.1, Pbr038447.1, Pbr038497.1, Pbr038584.1, Pbr038596.1, Pbr038605.1, Pbr038817.1, Pbr038844.1, Pbr038938.1, Pbr038992.1, Pbr039143.1, Pbr039393.1, Pbr039502.1, Pbr039616.1, Pbr039626.1, Pbr039674.1, Pbr039740.1, Pbr040026.1,
Pbr040190.1, Pbr040273.1, Pbr040282.1, Pbr040334.1, Pbr040473.1, Pbr040621.1, Pbr040745.1, Pbr040747.1, Pbr040757.1, Pbr040804.1, Pbr040858.1, Pbr041177.1, Pbr041271.1, Pbr041275.2, Pbr041371.1, Pbr041418.1, Pbr041437.1, Pbr041612.1, Pbr041739.1, Pbr041748.1, Pbr042165.1, Pbr042194.1, Pbr042320.1, Pbr042355.1, Pbr042529.1,
Pbr042700.1, Pbr042753.1, Pbr042757.1, Pbr042788.1, Pbr042793.1, Pbr042830.1, Pbr042855.1, Pbr042864.1, Pbr042891.1, Pbr042896.1, Pbr042923.1
